Organism: Ideonella livida. Proteins placed by automatic annotation (unreviewed entries).

Member: UDP-glucose 4-epimerase (EC 5.1.3.2). Genes: galE (G3A44_02155, A0A7C9PFA8)
  UDP-alpha-D-glucose = UDP-alpha-D-galactose [RHEA:22168]

Pathway: galactose metabolism (carbohydrate metabolism) in Ideonella livida.
